# Protein homeostasis > proteolysis > metallopeptidase activities > FtsH endopeptidase activities > FtsH mitochondrial protease complexes > FtsH3/10 matrix-AAA protease heterodimers

Organism: Cardamine hirsuta
Source: MapMan bin assignment (PLAZA 5.0)

Protein homeostasis > proteolysis > metallopeptidase activities > FtsH endopeptidase activities > FtsH mitochondrial protease complexes > FtsH3/10 matrix-AAA protease heterodimers > component Fts3/10 (2):
CARHR122360, CARHR007280

Protein homeostasis > proteolysis > metallopeptidase activities > FtsH endopeptidase activities > FtsH mitochondrial protease complexes > FtsH3/10 matrix-AAA protease heterodimers > component prohibitin (3):
- CARHR199030
- CARHR213750
- CARHR148550

Identifier: 19.4.5.8.1.2
Parent bin: Protein homeostasis > proteolysis > metallopeptidase activities > FtsH endopeptidase activities > FtsH mitochondrial protease complexes
Child terms with annotated genes: Protein homeostasis > proteolysis > metallopeptidase activities > FtsH endopeptidase activities > FtsH mitochondrial protease complexes > FtsH3/10 matrix-AAA protease heterodimers > component Fts3/10 (2); Protein homeostasis > proteolysis > metallopeptidase activities > FtsH endopeptidase activities > FtsH mitochondrial protease complexes > FtsH3/10 matrix-AAA protease heterodimers > component prohibitin (3)
